Peptidoglycan recycling in Devosia equisanguinis

Class: Cell wall biogenesis. Proteins placed by automatic annotation (unreviewed entries).

Member: anhydro-N-acetylmuramic acid kinase (EC 2.7.1.170). Genes: anmK (DEVEQU_02013, A0A447IBM3)
  1,6-anhydro-N-acetyl-beta-muramate + ATP + H2O = N-acetyl-D-muramate 6-phosphate + ADP + H(+) [RHEA:24952]
Member: N-acetylmuramic acid 6-phosphate etherase (EC 4.2.1.126). Genes: murQ_1 (DEVEQU_01377, A0A447I9Z2)
  N-acetyl-D-muramate 6-phosphate + H2O = N-acetyl-D-glucosamine 6-phosphate + (R)-lactate [RHEA:26410]
